A KEGG organism pathway
Organism: Rhizobium lentis (Prokaryotes > Bacteria > Alphaproteobacteria > Rhizobium)
Genes are placed on KEGG's reference pathway by orthology. The organism may not use every step.

Reaction sequence 1
1) Acetyl-CoA + Oxaloacetate <=> Citrate. Citrate + CoA <=> Acetyl-CoA + H2O + Oxaloacetate (R00351, EC 2.3.3.1). Catalysed by citrate synthase: gltA (J0663_19030), J0663_20360, J0663_20365.
2) Citrate <=> cis-Aconitate. Citrate <=> cis-Aconitate + H2O (R01325, EC 4.2.1.3). Catalysed by aconitate hydratase: acnA (J0663_07670).
3) cis-Aconitate <=> Isocitrate. Isocitrate <=> cis-Aconitate + H2O (R01900, EC 4.2.1.3). Catalysed by aconitate hydratase: acnA.
4) Isocitrate => Glyoxylate. Isocitrate <=> Succinate + Glyoxylate (R00479, EC 4.1.3.1). Catalysed by isocitrate/methylisocitrate lyase: aceA (J0663_12370).
5) Acetyl-CoA + Glyoxylate <=> (S)-Malate. (S)-Malate + CoA <=> Acetyl-CoA + H2O + Glyoxylate (R00472, EC 2.3.3.9). Catalysed by malate synthase: J0663_08925.
6) (S)-Malate <=> Oxaloacetate. (S)-Malate + NAD+ <=> Oxaloacetate + NADH + H+ (R00342, EC 1.1.1.37). Catalysed by malate dehydrogenase: mdh (J0663_07425).

Reaction sequence 2
1) Propanoyl-CoA => (S)-Methylmalonyl-CoA. ATP + Propanoyl-CoA + HCO3- <=> ADP + Orthophosphate + (S)-Methylmalonyl-CoA (R01859, EC 6.4.1.3). Catalysed by propionyl-CoA carboxylase alpha subunit: J0663_20610; propionyl-CoA carboxylase beta subunit: J0663_20635.
2) (S)-Methylmalonyl-CoA => (R)-Methylmalonyl-CoA. (R)-Methylmalonyl-CoA <=> (S)-Methylmalonyl-CoA (R02765, EC 5.1.99.1). Catalysed by methylmalonyl-CoA/ethylmalonyl-CoA epimerase: mce (J0663_17025).
3) (R)-Methylmalonyl-CoA <=> Succinyl-CoA (R00833, EC 5.4.99.2). Catalysed by methylmalonyl-CoA mutase: scpA (J0663_22740).

Further reactions
* Acetyl-CoA => Acetoacetyl-CoA. 2 Acetyl-CoA <=> CoA + Acetoacetyl-CoA (R00238, EC 2.3.1.9). Catalysed by acetyl-CoA C-acetyltransferase: J0663_08100, J0663_11540, J0663_25050, J0663_28595.
* Acetoacetyl-CoA => (R)-3-Hydroxybutanoyl-CoA. (R)-3-Hydroxybutanoyl-CoA + NADP+ <=> Acetoacetyl-CoA + NADPH + H+ (R01977, EC 1.1.1.36). Catalysed by acetoacetyl-CoA reductase: J0663_08105.
* (2S)-Ethylmalonyl-CoA <=> (2R)-Ethylmalonyl-CoA (R09979, EC 5.1.99.1). Catalysed by methylmalonyl-CoA/ethylmalonyl-CoA epimerase: mce.
* 2-Phosphoglycolate => Glycolate. 2-Phosphoglycolate + H2O <=> Glycolate + Orthophosphate (R01334, EC 3.1.3.18). Catalysed by phosphoglycolate phosphatase: J0663_12930, J0663_20650, J0663_21500.
* Glycolate + Oxygen <=> Glyoxylate + Hydrogen peroxide (R00475, EC 1.1.3.15). Catalysed by glycolate dehydrogenase FAD-linked subunit: J0663_12740; glycolate dehydrogenase FAD-binding subunit: J0663_12745; glycolate dehydrogenase iron-sulfur subunit: glcF (J0663_12750).
* Glycine => L-Serine. 5,10-Methylenetetrahydrofolate + Glycine + H2O <=> Tetrahydrofolate + L-Serine (R00945, EC 2.1.2.1). Catalysed by glycine hydroxymethyltransferase: J0663_16495.
* Hydroxypyruvate => D-Glycerate. D-Glycerate + NAD+ <=> Hydroxypyruvate + NADH + H+ (R01388, EC 1.1.1.26, 1.1.1.29, 1.1.1.81). Catalysed by glyoxylate reductase: J0663_09380; glycerate dehydrogenase: J0663_14090; glyoxylate/hydroxypyruvate reductase: J0663_09580, J0663_23540.
* Hydroxypyruvate => D-Glycerate. D-Glycerate + NADP+ <=> Hydroxypyruvate + NADPH + H+ (R01392, EC 1.1.1.79, 1.1.1.81). Catalysed by glyoxylate/hydroxypyruvate reductase: J0663_09580, J0663_23540.
* Glycine => Ammonia. Glycine + Tetrahydrofolate + NAD+ <=> 5,10-Methylenetetrahydrofolate + Ammonia + CO2 + NADH + H+ (R01221, EC 1.4.1.27). Catalysed by glycine cleavage system P protein (glycine dehydrogenase): gcvP (J0663_20690); dihydrolipoyl dehydrogenase: J0663_07375, lpdA (J0663_19090), lpdA (J0663_28620); glycine cleavage system T protein (aminomethyltransferase): gcvT (J0663_20680); glycine cleavage system H protein: gcvH (J0663_20685).
* Formate <=> CO2. Formate + NAD+ <=> H+ + CO2 + NADH (R00519, EC 1.17.1.9). Catalysed by formate dehydrogenase major subunit: fdhF (J0663_07250); formate dehydrogenase iron-sulfur subunit: J0663_07255; formate dehydrogenase subunit delta: J0663_07240; formate dehydrogenase subunit gamma: J0663_07260.
* Glycolate <=> Glyoxylate. Glycolate + NADP+ <=> Glyoxylate + NADPH + H+ (R00465, EC 1.1.1.79). Catalysed by glyoxylate/hydroxypyruvate reductase: J0663_09580, J0663_23540.
* Glycolate => Glyoxylate. Glycolate + Acceptor <=> Glyoxylate + Reduced acceptor (R00476, EC 1.1.99.14). Catalysed by glycolate dehydrogenase FAD-linked subunit: J0663_12740; glycolate dehydrogenase FAD-binding subunit: J0663_12745; glycolate dehydrogenase iron-sulfur subunit: glcF.
* Glycolate <=> Glyoxylate. Glycolate + NAD+ <=> Glyoxylate + NADH + H+ (R00717, EC 1.1.1.26, 1.1.1.29). Catalysed by glyoxylate reductase: J0663_09380; glycerate dehydrogenase: J0663_14090.
* L-Glutamate => L-Glutamine. ATP + L-Glutamate + Ammonia <=> ADP + Orthophosphate + L-Glutamine (R00253, EC 6.3.1.2). Catalysed by glutamine synthetase: J0663_01965, J0663_03030, J0663_12330, J0663_15400, glnA (J0663_19915), glnT (J0663_26870).
* Hydroxypyruvate <=> 2-Hydroxy-3-oxopropanoate (R01394, EC 5.3.1.22). Catalysed by hydroxypyruvate isomerase: J0663_04565.
* D-Glycerate => 2-Phospho-D-glycerate. D-Glycerate + ATP <=> 2-Phospho-D-glycerate + ADP (R08572, EC 2.7.1.165). Catalysed by glycerate 2-kinase: J0663_17955.
* Acetate => Acetyl-CoA. ATP + Acetate + CoA <=> AMP + Diphosphate + Acetyl-CoA (R00235, EC 6.2.1.1). Catalysed by acetyl-CoA synthetase: J0663_06795, acs (J0663_08585), acs (J0663_30705).
* 4-Hydroxy-2-oxoglutarate <=> Pyruvate + Glyoxylate (R00470, EC 4.1.3.42). Catalysed by 2-dehydro-3-deoxyphosphogluconate aldolase / (4S)-4-hydroxy-2-oxoglutarate aldolase: J0663_06135.
* N-Formylderivatives => Formate. N-Formyl-L-glutamate + H2O <=> Formate + L-Glutamate (R00525, EC 3.5.1.68). Catalysed by N-formylglutamate deformylase: hutG (J0663_28205).
* N-Formylderivatives => Formate. 10-Formyltetrahydrofolate + H2O <=> Formate + Tetrahydrofolate (R00944, EC 3.5.1.10). Catalysed by formyltetrahydrofolate deformylase: purU (J0663_09810), purU (J0663_25875), purU (J0663_26875), purU (J0663_30985).
* meso-Tartaric acid <=> 2-Hydroxy-3-oxosuccinate. meso-Tartaric acid + NAD+ <=> 2-Hydroxy-3-oxosuccinate + NADH + H+ (R02545, EC 1.1.1.93). Catalysed by tartrate dehydrogenase/decarboxylase / D-malate dehydrogenase: J0663_23555.
* (R,R)-Tartaric acid <=> 2-Hydroxy-3-oxosuccinate. (R,R)-Tartaric acid + NAD+ <=> 2-Hydroxy-3-oxosuccinate + NADH + H+ (R06180, EC 1.1.1.93). Catalysed by tartrate dehydrogenase/decarboxylase / D-malate dehydrogenase: J0663_23555.

Compounds on the reference map, across all species
Oxygen; CO2; Ammonia; Pyruvate; Acetyl-CoA; L-Glutamate; 2-Oxoglutarate; Hydrogen peroxide; Acetate; Oxaloacetate; Glycine; Succinate; Glyoxylate; Formate; L-Glutamine; L-Serine; Succinyl-CoA; Propanoyl-CoA; Glycerone phosphate; Butanoyl-CoA; (S)-Malate; Citrate; Glycolate; Hydroxypyruvate; 3-Phospho-D-glycerate; Oxalate; D-Glycerate; Glycolaldehyde; Isocitrate; Oxalyl-CoA; Acetoacetyl-CoA; cis-Aconitate; meso-Tartaric acid; 2-Phospho-D-glycerate; (S)-Methylmalonyl-CoA; Formyl-CoA; Crotonoyl-CoA; Pentanoyl-CoA; (R,R)-Tartaric acid; Dihydroxyfumarate; 2-Phosphoglycolate; 4-Hydroxy-2-oxoglutarate; 2-Hydroxy-3-oxopropanoate; D-Ribulose 1,5-bisphosphate; (R)-Methylmalonyl-CoA; Ethylene glycol; Mesaconate; 3-Ethylmalate; 3-Oxalomalate; 3-Propylmalate; Formyl phosphate; 2-Hydroxy-3-oxoadipate; 2-Hydroxy-3-oxosuccinate; trans-2,3-Epoxysuccinate; (R)-3-Hydroxybutanoyl-CoA; L-threo-3-Methylaspartate; L-Malyl-CoA; L-erythro-3-Methylmalyl-CoA; 2-Methylfumaryl-CoA; N-Formylderivatives; (2S)-Ethylmalonyl-CoA; (2S)-Methylsuccinyl-CoA; (2R)-Ethylmalonyl-CoA; D-Ribulose 1-phosphate

This pathway is Glyoxylate and dicarboxylate metabolism - Rhizobium lentis.
KEGG pathway rln00630
Class: Metabolism > Carbohydrate metabolism

Modules complete in this genome
* Glyoxylate cycle (M00012)
* Propanoyl-CoA metabolism, propanoyl-CoA => succinyl-CoA (M00741)
* Glycine cleavage system (M00621)

Related pathways
* Glycolysis / Gluconeogenesis; Citrate cycle (TCA cycle); Pentose phosphate pathway; Ascorbate and aldarate metabolism; Fatty acid degradation; Purine metabolism; Alanine, aspartate and glutamate metabolism; Glycine, serine and threonine metabolism; Pyruvate metabolism; Carbon fixation by Calvin cycle; Vitamin B6 metabolism; Nitrogen metabolism
